Pentose phosphate pathway in Rhodococcus yunnanensis NBRC 103083
Subsystem of EMBL GEMs Rhodococcus yunnanensis NBRC 103083, a genome-scale metabolic model of Rhodococcus yunnanensis NBRC 103083. It holds 11 reactions and 14 genes.
The model file names no subsystems; reactions are grouped by the subsystem or pathway that their identifiers have in BiGG, VMH, KEGG or MetaCyc, so a group may be only a fragment of its pathway.

- NADP+ + Beta D glucose 6 phosphate -> 6-phospho-D-glucono-1,5-lactone + H+ + NADPH in the cytosol. Beta-D-Glucose-6-phosphate NADP+ 1-oxoreductase (EC 1.1.1.49), encoded by WP_072802051.1.
- D-Glucose 6-phosphate + NADP+ <-> 6-phospho-D-glucono-1,5-lactone + H+ + NADPH in the cytosol. Glucose 6-phosphate dehydrogenase (EC 1.1.1.49), encoded by WP_072801881.1 or WP_072802051.1 or WP_072807487.1.
- 6-phospho-D-glucono-1,5-lactone + H2O -> 6-Phospho-D-gluconate + H+ in the cytosol. 6-phosphogluconolactonase (EC 3.1.1.31), encoded by WP_072801883.1.
- 6-Phospho-D-gluconate -> 2-Dehydro-3-deoxy-D-gluconate 6-phosphate + H2O in the cytosol. 6-phosphogluconate dehydratase (EC 4.2.1.12), encoded by WP_072805560.1.
- 2-Dehydro-3-deoxy-D-gluconate 6-phosphate -> Glyceraldehyde 3-phosphate + Pyruvate in the cytosol. 2-dehydro-3-deoxy-phosphogluconate aldolase (EC 4.1.2.55), encoded by WP_072805559.1 or WP_072806524.1 or WP_084727639.1.
- Glyceraldehyde 3-phosphate + Sedoheptulose 7-phosphate <-> D-Erythrose 4-phosphate + D-Fructose 6-phosphate in the cytosol. Transaldolase (EC 2.2.1.2), encoded by WP_072801880.1.
- D-Erythrose 4-phosphate + D-Xylulose 5-phosphate <-> D-Fructose 6-phosphate + Glyceraldehyde 3-phosphate in the cytosol. Transketolase (EC 2.2.1.1), encoded by WP_072801879.1.
- Alpha-D-Ribose 5-phosphate + D-Xylulose 5-phosphate <-> Glyceraldehyde 3-phosphate + Sedoheptulose 7-phosphate in the cytosol. Transketolase (EC 2.2.1.1), encoded by WP_072801879.1.
- 6-Phospho-D-gluconate + NADP+ -> CO2 + NADPH + D-Ribulose 5-phosphate in the cytosol. Phosphogluconate dehydrogenase (EC 1.1.1.44), encoded by WP_072801734.1 or WP_072805804.1.
- D-Ribulose 5-phosphate <-> D-Xylulose 5-phosphate in the cytosol. Ribulose 5-phosphate 3-epimerase (EC 5.1.3.1), encoded by WP_072801895.1.
- Alpha-D-Ribose 5-phosphate <-> D-Ribulose 5-phosphate in the cytosol. Ribose-5-phosphate isomerase (EC 5.3.1.6), encoded by WP_032379225.1.